Selenocysteinyl-tRNA(Sec) biosynthesis in Gymnodinialimonas ceratoperidinii

Class: Aminoacyl-tRNA biosynthesis. Proteins placed by automatic annotation (unreviewed entries).

Sub-pathway: L-seryl-tRNA(Sec) from L-serine and tRNA(Sec)
Step 1 of 1: serine--tRNA ligase (EC 6.1.1.11). Genes: serS (KYE46_15145, A0A8F6TWW8)
  tRNA(Sec) + L-serine + ATP = L-seryl-tRNA(Sec) + AMP + diphosphate + H(+) [RHEA:42580]
  tRNA(Ser) + L-serine + ATP = L-seryl-tRNA(Ser) + AMP + diphosphate + H(+) [RHEA:12292]
